Serine biosynthesis in Bordetella petrii DSM 12804

Genome GCF_000067205.1 (Betaproteobacteria); 4 of 4 orthologous groups present.

- SerA, Phosphoglycerate dehydrogenase (COG0111; EC 1.1.1.95): BPET_RS01630 (WP_041863387.1, 318 aa), BPET_RS02045 (WP_012247432.1, 307 aa), BPET_RS02395 (WP_012247502.1, 399 aa), BPET_RS15675 (WP_041862973.1, 310 aa), BPET_RS17025 (WP_012250254.1, 337 aa), BPET_RS19300 (WP_012250695.1, 307 aa), BPET_RS19370 (WP_012250708.1, 337 aa), BPET_RS19575 (WP_012250748.1, 322 aa), BPET_RS19640 (WP_012250761.1, 326 aa), BPET_RS24665 (WP_012251697.1, 312 aa)
- SerC, Phosphoserine aminotransferase (COG1932; EC 2.6.1.52): BPET_RS09575 (WP_085970207.1, 377 aa)
- SerB, Phosphoserine phosphatase (COG0560; EC 3.1.3.3): BPET_RS04160 (WP_012247837.1, 232 aa), BPET_RS06945 (WP_012248357.1, 209 aa), BPET_RS08615 (WP_012248616.1, 285 aa)
- GlyA, Glycine/serine hydroxymethyltransferase (COG0112; EC 2.1.2.1): BPET_RS03070 (WP_012247634.1, 415 aa)
